Organism: Pseudidiomarina aestuarii. Proteins placed by automatic annotation (unreviewed entries).

Sub-pathway: protoheme from protoporphyrin-IX
Step 1 of 1: protoporphyrin ferrochelatase (EC 4.98.1.1); coproporphyrin ferrochelatase (EC 4.99.1.9). Genes: hemH (CWE22_01470, A0A7Z6ZTA7)
  heme b + 2 H(+) = protoporphyrin IX + Fe(2+) [RHEA:22584]
  Fe-coproporphyrin III + 2 H(+) = coproporphyrin III + Fe(2+) [RHEA:49572]

Not placed at a step:
Other members. Genes: CWE22_10975 (A0A7Z6ZRN2)

Pathway: protoheme biosynthesis (porphyrin-containing compound metabolism) in Pseudidiomarina aestuarii.
